# Glycolysis / Gluconeogenesis - Candidatus Gullanella endobia
KEGG pathway ged00010
Organism: Candidatus Gullanella endobia (Prokaryotes > Bacteria > Enterobacteria > Gullanella)
The steps and any description are KEGG's general ones. This genome's genes are matched to them by orthology.
Class: Metabolism > Carbohydrate metabolism

[Glycolysis, core module involving three-carbon compounds (module M00002, complete in this genome)]
1) Glycerone phosphate <=> D-Glyceraldehyde 3-phosphate. D-Glyceraldehyde 3-phosphate <=> Glycerone phosphate (R01015, EC 5.3.1.1). Catalysed by triosephosphate isomerase (TIM): tpiA (FVIR_GE00380).
2) D-Glyceraldehyde 3-phosphate <=> 3-Phospho-D-glyceroyl phosphate. D-Glyceraldehyde 3-phosphate + Orthophosphate + NAD+ <=> 3-Phospho-D-glyceroyl phosphate + NADH + H+ (R01061, EC 1.2.1.12). Catalysed by glyceraldehyde 3-phosphate dehydrogenase (phosphorylating): gapA (FVIR_GE00144).
3) 3-Phospho-D-glyceroyl phosphate <=> 3-Phospho-D-glycerate. ATP + 3-Phospho-D-glycerate <=> ADP + 3-Phospho-D-glyceroyl phosphate (R01512, EC 2.7.2.3). Catalysed by phosphoglycerate kinase: pgk (FVIR_GE00316).
4) 3-Phospho-D-glycerate <=> 2-Phospho-D-glycerate. 2-Phospho-D-glycerate <=> 3-Phospho-D-glycerate (R01518, EC 5.4.2.11). Catalysed by 2,3-bisphosphoglycerate-dependent phosphoglycerate mutase: gpmA (FVIR_GE00428).
5) 2-Phospho-D-glycerate <=> Phosphoenolpyruvate. 2-Phospho-D-glycerate <=> Phosphoenolpyruvate + H2O (R00658, EC 4.2.1.11). Catalysed by enolase 1/2/3: eno (FVIR_GE00218).
6) Phosphoenolpyruvate => Pyruvate. ATP + Pyruvate <=> ADP + Phosphoenolpyruvate (R00200, EC 2.7.1.40). Catalysed by pyruvate kinase: pykF (FVIR_GE00126).

[Pyruvate oxidation, pyruvate => acetyl-CoA (module M00307, complete in this genome)]
1) Pyruvate + Thiamin diphosphate => 2-(alpha-Hydroxyethyl)thiamine diphosphate. Pyruvate + Thiamin diphosphate <=> 2-(alpha-Hydroxyethyl)thiamine diphosphate + CO2 (R00014, EC 1.2.4.1). Catalysed by pyruvate dehydrogenase E1 component: aceE (FVIR_GE00483).
2) 2-(alpha-Hydroxyethyl)thiamine diphosphate + Enzyme N6-(lipoyl)lysine <=> [Dihydrolipoyllysine-residue acetyltransferase] S-acetyldihydrolipoyllysine + Thiamin diphosphate (R03270, EC 1.2.4.1). Catalysed by pyruvate dehydrogenase E1 component: aceE.
3) [Dihydrolipoyllysine-residue acetyltransferase] S-acetyldihydrolipoyllysine <=> Acetyl-CoA + Enzyme N6-(dihydrolipoyl)lysine. Acetyl-CoA + Enzyme N6-(dihydrolipoyl)lysine <=> CoA + [Dihydrolipoyllysine-residue acetyltransferase] S-acetyldihydrolipoyllysine (R02569, EC 2.3.1.12). Catalysed by pyruvate dehydrogenase E2 component (dihydrolipoyllysine-residue acetyltransferase): aceF (FVIR_GE00482).
  Alternative to steps 1-3: Pyruvate => Acetyl-CoA. Pyruvate + CoA + NAD+ <=> Acetyl-CoA + CO2 + NADH + H+ (R00209, EC 1.2.1.104). Catalysed by pyruvate dehydrogenase E1 component: aceE; dihydrolipoyl dehydrogenase: lpdA (FVIR_GE00481); pyruvate dehydrogenase E2 component (dihydrolipoyllysine-residue acetyltransferase): aceF. Alternatively: 2 Reduced ferredoxin + Acetyl-CoA + CO2 + 2 H+ <=> 2 Oxidized ferredoxin + Pyruvate + CoA (R01196, EC 1.2.7.1). Catalysed by pyruvate-ferredoxin/flavodoxin oxidoreductase: nifJ (FVIR_GE00159). Alternatively: Pyruvate + CoA + Oxidized flavodoxin <=> Acetyl-CoA + CO2 + Reduced flavodoxin (R10866, EC 1.2.8.1). Catalysed by pyruvate-ferredoxin/flavodoxin oxidoreductase: nifJ.
4) Enzyme N6-(dihydrolipoyl)lysine <=> Enzyme N6-(lipoyl)lysine. Enzyme N6-(dihydrolipoyl)lysine + NAD+ <=> Enzyme N6-(lipoyl)lysine + NADH + H+ (R07618, EC 1.8.1.4). Catalysed by dihydrolipoyl dehydrogenase: lpdA.

[Glycolysis (Embden-Meyerhof pathway), glucose => pyruvate (module M00001, partly present)]
1) alpha-D-Glucose => alpha-D-Glucose 6-phosphate. Reaction R01786 or R02189 or R09085. No gene is listed for this step.
2) alpha-D-Glucose 6-phosphate <=> D-Fructose 6-phosphate (R13199, EC 5.3.1.9). Catalysed by glucose-6-phosphate isomerase: pgi (FVIR_GE00445).
3) D-Fructose 6-phosphate => D-Fructose 1,6-bisphosphate. ATP + D-Fructose 6-phosphate <=> ADP + D-Fructose 1,6-bisphosphate (R00756, EC 2.7.1.11). Catalysed by 6-phosphofructokinase 1: pfkA (FVIR_GE00379).
4) D-Fructose 1,6-bisphosphate <=> Glycerone phosphate + D-Glyceraldehyde 3-phosphate (R01068, EC 4.1.2.13). Catalysed by fructose-bisphosphate aldolase, class II: fbaA (FVIR_GE00315).
5) Glycerone phosphate <=> D-Glyceraldehyde 3-phosphate. Reaction R01015 (tpiA), as in step 1 of module M00002.
6) D-Glyceraldehyde 3-phosphate <=> 3-Phospho-D-glyceroyl phosphate. Reaction R01061 (gapA), as in step 2 of module M00002.
7) 3-Phospho-D-glyceroyl phosphate <=> 3-Phospho-D-glycerate. Reaction R01512 (pgk), as in step 3 of module M00002.
8) 3-Phospho-D-glycerate <=> 2-Phospho-D-glycerate. Reaction R01518 (gpmA), as in step 4 of module M00002.
9) 2-Phospho-D-glycerate <=> Phosphoenolpyruvate. Reaction R00658 (eno), as in step 5 of module M00002.
10) Phosphoenolpyruvate => Pyruvate. Reaction R00200 (pykF), as in step 6 of module M00002.

[Further reactions]
  alpha-D-Glucose 6-phosphate <=> beta-D-Glucose 6-phosphate (R02739, EC 5.3.1.9). Catalysed by glucose-6-phosphate isomerase: pgi.
  alpha-D-Glucose 6-phosphate <=> beta-D-Fructose 6-phosphate (R02740, EC 5.3.1.9). Catalysed by glucose-6-phosphate isomerase: pgi.

[Modules complete in this genome]
  Glycolysis, core module involving three-carbon compounds (M00002)
  Pyruvate oxidation, pyruvate => acetyl-CoA (M00307)
